Lipopolysaccharide Biosynthesis / Recycling in Pontibacter roseus DSM 17521
Subsystem of EMBL GEMs Pontibacter roseus DSM 17521, a genome-scale metabolic model of Pontibacter roseus DSM 17521. It holds 74 reactions and 32 genes.
The model file names no subsystems; reactions are grouped by the subsystem or pathway that their identifiers have in BiGG, VMH, KEGG or MetaCyc, so a group may be only a fragment of its pathway.

1. 3-deoxy -D-manno-octulosonic -acid 8-phosphate synthase (KDOPS), EC 2.5.1.55
   D-Arabinose 5-phosphate + H2O + Phosphoenolpyruvate -> 3-Deoxy-D-manno-octulosonate 8-phosphate + Phosphate  (cytosol)
   Genes: WP_018477477.1

2. 3-deoxy-manno-octulosonate-8-phosphatase (KDOPP), EC 3.1.3.45
   H2O + 3-Deoxy-D-manno-octulosonate 8-phosphate -> 3-Deoxy-D-manno-2-octulosonate + Phosphate  (cytosol)
   Genes: WP_018476717.1

3. 3-deoxy-manno-octulosonate cytidylyltransferase (KDOCT2), EC 2.7.7.38
   CTP + 3-Deoxy-D-manno-2-octulosonate -> CMP-3-deoxy-D-manno-octulosonate + Diphosphate  (cytosol)
   Genes: WP_018478329.1

4. 3-deoxy-D-manno-octulosonic acid transferase (MOAT), EC 2.4.99.12
   CMP-3-deoxy-D-manno-octulosonate + 2,3,2'3'-Tetrakis(beta-hydroxymyristoyl)-D-glucosaminyl-1,6-beta-D-glucosamine 1,4'-bisphosphate -> CMP + H+ + KDO-lipid IV(A)  (cytosol)
   Genes: WP_018477178.1

5. 3-deoxy-D-manno-octulosonic acid transferase (MOAT2), EC 2.4.99.13
   CMP-3-deoxy-D-manno-octulosonate + KDO-lipid IV(A) -> CMP + H+ + KDO(2)-lipid IV(A)  (cytosol)
   Genes: WP_018477178.1

6. Endotoxin Synthesis (lauroyl transferase) (EDTXS1), EC 2.3.1.241
   Dodecanoyl-ACP (n-C12:0ACP) + KDO(2)-lipid IV(A) -> Acyl carrier protein + KDO(2)-lipid IV(A) with laurate  (cytosol)
   Genes: WP_018479781.1

7. UDP-N-acetylglucosamine acyltransferase (UAGAAT), EC 2.3.1.129
   (R)-3-Hydroxytetradecanoyl-[acyl-carrier protein] + UDP-N-acetyl-D-glucosamine <-> Acyl carrier protein + UDP-3-O-(3-hydroxytetradecanoyl)-N-acetylglucosamine  (cytosol)
   Genes: WP_018477291.1 or (WP_018477241.1 and WP_018477291.1)

8. UDP-2-N-acetylglucose-2,3-diamine acyltransferase (UAGAATN)
   (R)-3-Hydroxytetradecanoyl-[acyl-carrier protein] + UDP-2-N-acetylglucose-2,3-diamine <-> Acyl carrier protein + H+ + UDP-3-N-(3-hydroxytetradecanoyl)-2-N-acetylglucosediamine  (cytosol)
   Genes: WP_018477291.1

9. UDP-3-N-2-N-acetylglucosediamine deacetylase (UHGADAN)
   H2O + UDP-3-N-(3-hydroxytetradecanoyl)-2-N-acetylglucosediamine -> Acetate + UDP-3-N-(3-hydroxytetradecanoyl)-glucose-2,3-diamine  (cytosol)

10. UDP-3-N-(3-hydroxymyristoyl)glucosediamine 2-N-acyltransferase (U23GAATN)
   (R)-3-Hydroxytetradecanoyl-[acyl-carrier protein] + UDP-3-N-(3-hydroxytetradecanoyl)-glucose-2,3-diamine -> Acyl carrier protein + H+ + UDP-2,3-bis(3-hydroxytetradecanoyl)glucosediamine  (cytosol)
   Genes: WP_018477293.1

11. Lipid A disaccaride synthase (glucosediaminyl) (LPADSSN)
   2,3-Bis(3-hydroxytetradecanoyl)-beta-D-glucosediamine 1-phosphate + UDP-2,3-bis(3-hydroxytetradecanoyl)glucosediamine -> H+ + UDP + Lipid A Disaccharide (glucosediaminyl)  (cytosol)
   Genes: WP_018477352.1

12. Tetraacyldisaccharide 4'kinase (glucosediaminyl) (TDSKN)
   ATP + Lipid A Disaccharide (glucosediaminyl) -> ADP + H+ + 2,3,2'3'-Tetrakis(beta-hydroxymyristoyl)-D-glucosaminyl-1,6-beta-D-glucosediaminyl 1,4'-bisphosphate  (cytosol)
   Genes: WP_018477836.1

13. 3-deoxy-D-manno-octulosonic acid transferase (glucosediaminyl) (MOATN)
   CMP-3-deoxy-D-manno-octulosonate + 2,3,2'3'-Tetrakis(beta-hydroxymyristoyl)-D-glucosaminyl-1,6-beta-D-glucosediaminyl 1,4'-bisphosphate -> CMP + H+ + KDO-lipid IV(A) (glucosediaminyl)  (cytosol)

14. 3-deoxy-D-manno-octulosonic acid transferase (glucosediaminyl) (MOAT2N)
   CMP-3-deoxy-D-manno-octulosonate + KDO-lipid IV(A) (glucosediaminyl) -> CMP + H+ + KDO(2)-lipid IV(A) (glucosediaminyl)  (cytosol)

15. Endotoxin Synthesis (lauroyl transferase) (glucosediaminyl) (EDTXS1N)
   Dodecanoyl-ACP (n-C12:0ACP) + KDO(2)-lipid IV(A) (glucosediaminyl) -> Acyl carrier protein + KDO(2)-lipid IV(A) with laurate (glucosediaminyl)  (cytosol)

16. Endotoxin Synthesis (myristoyl transferase) (glucosediaminyl) (EDTXS2N)
   Myristoyl-ACP (n-C14:0ACP) + KDO(2)-lipid IV(A) with laurate (glucosediaminyl) -> Acyl carrier protein + KDO(2)-lipid (A) (glucosediaminyl)  (cytosol)

17. Heptosyltransferase I (LPS core synthesis) (glucosediaminyl) (HEPT1N)
   ADP-L-glycero-D-manno-heptose + KDO(2)-lipid (A) (glucosediaminyl) -> ADP + H+ + Heptosyl-kdo2-lipidA (glucosediaminyl)  (cytosol)
   Genes: WP_018477041.1

18. Heptosyltransferase II (LPS core synthesis) (glucosediaminyl) (HEPT2N)
   ADP-L-glycero-D-manno-heptose + Heptosyl-kdo2-lipidA (glucosediaminyl) -> ADP + H+ + Heptosyl-heptosyl-kdo2-lipidA (glucosediaminyl)  (cytosol)
   Genes: WP_018477051.1

19. Glucosyltransferase (LPS core synthesis) (glucosediamine) (glucosyl-(1->4Hep1)-heptosyl-(1->3)-heptosyl-(1->5)-kdo2-lipidA) (GLCTR4N)
   UDPglucose + Heptosyl-heptosyl-kdo2-lipidA (glucosediaminyl) -> H+ + UDP + Glucosyl-heptosyl-heptosyl-kdo2-lipidA (glucosediamine)  (cytosol)
   Genes: WP_018476819.1

20. Heptosyltransferase (LPS core synthesis) (glucosediamine) (heptosyl-(1->3Hep2)-glucosyl-(1->4Hep1)-heptosyl-(1->3)-heptosyl-(1->5)-kdo2-lipidA) (HEPT5N)
   ADP-L-glycero-D-manno-heptose + Glucosyl-heptosyl-heptosyl-kdo2-lipidA (glucosediamine) -> ADP + H+ + Heptosyl-glucosyl-heptosyl-heptosyl-kdo2-lipidA (glucosediamine)  (cytosol)

21. Geobacter metallireucens modelified lipid A transport via ABC system (periplasm) (GM2LIPAabcpp)
   ATP [cytosol] + H2O [cytosol] + Heptosyl-glucosyl-heptosyl-heptosyl-kdo2-lipidA (glucosediamine) [cytosol] -> ADP [cytosol] + H+ [cytosol] + Phosphate [cytosol] + Heptosyl-glucosyl-heptosyl-heptosyl-kdo2-lipidA (glucosediamine) [periplasm]
   Genes: WP_018479873.1

22. 4-amino-4-deoxy-L-arabinotransferase (LPS lipid A modification, periplasmic face of membrane)) (LA4NTGM2pp)
   Undecaprenyl phosphate-4-amino-4-deoxy-L-arabinose + Heptosyl-glucosyl-heptosyl-heptosyl-kdo2-lipidA (glucosediamine) -> Undecaprenyl phosphate + 4-Amino-4-deoxy-L-arabinose modified core oligosaccharide lipid A (G. metallireducens, variant 2)  (periplasm)
   Genes: WP_018477610.1

23. G. metallireducens core lipid A transport via ABC system (periplasm to extracellular) (GM2LIPAabctex)
   ATP [cytosol] + H2O [cytosol] + 4-Amino-4-deoxy-L-arabinose modified core oligosaccharide lipid A (G. metallireducens, variant 2) [periplasm] -> ADP [cytosol] + H+ [cytosol] + Phosphate [cytosol] + 4-Amino-4-deoxy-L-arabinose modified core oligosaccharide lipid A (G. metallireducens, variant 2) [extracellular space]

24. Undecaprenyl phosphate transport (cytoplasm to periplasm) (UDCPPtppi)
   Undecaprenyl phosphate [periplasm] -> Undecaprenyl phosphate [cytosol]

25. UDP-N-2,N-3-di-(3-hydroxyacyl)glucosediamine pyrophosphatase (USHDN)
   H2O + UDP-2,3-bis(3-hydroxytetradecanoyl)glucosediamine -> 2 H+ + UMP + 2,3-Bis(3-hydroxytetradecanoyl)-beta-D-glucosediamine 1-phosphate  (cytosol)

26. UDP-3-O-acetylglucosamine deacetylase (UHGADA), EC 3.5.1.108
   H2O + UDP-3-O-(3-hydroxytetradecanoyl)-N-acetylglucosamine -> Acetate + UDP-3-O-(3-hydroxytetradecanoyl)-D-glucosamine  (cytosol)
   Genes: WP_018477292.1

27. UDP-3-O-(3-hydroxymyristoyl)glucosamine acyltransferase (U23GAAT), EC 2.3.1.191
   (R)-3-Hydroxytetradecanoyl-[acyl-carrier protein] + UDP-3-O-(3-hydroxytetradecanoyl)-D-glucosamine -> Acyl carrier protein + H+ + UDP-2,3-bis(3-hydroxytetradecanoyl)glucosamine  (cytosol)
   Genes: WP_018477293.1

28. Lipid A disaccaride synthase (LPADSS), EC 2.4.1.182
   2,3-Bis(3-hydroxytetradecanoyl)-beta-D-glucosaminyl 1-phosphate + UDP-2,3-bis(3-hydroxytetradecanoyl)glucosamine -> H+ + Lipid A Disaccharide + UDP  (cytosol)
   Genes: WP_018477352.1

29. Tetraacyldisaccharide 4'kinase (TDSK), EC 2.7.1.130
   ATP + Lipid A Disaccharide -> ADP + H+ + 2,3,2'3'-Tetrakis(beta-hydroxymyristoyl)-D-glucosaminyl-1,6-beta-D-glucosamine 1,4'-bisphosphate  (cytosol)
   Genes: WP_018477836.1

30. UDP-sugar hydrolase (USHD), EC 3.6.1.54
   H2O + UDP-2,3-bis(3-hydroxytetradecanoyl)glucosamine -> 2 H+ + 2,3-Bis(3-hydroxytetradecanoyl)-beta-D-glucosaminyl 1-phosphate + UMP  (cytosol)

31. Endotoxin Synthesis (myristoyl transferase) (EDTXS2), EC 2.3.1.243
   KDO(2)-lipid IV(A) with laurate + Myristoyl-ACP (n-C14:0ACP) -> Acyl carrier protein + KDO(2)-lipid (A)  (cytosol)

32. Heptosyltransferase I (LPS core synthesis) (HEPT1), EC 2.4
   ADP-L-glycero-D-manno-heptose + KDO(2)-lipid (A) -> ADP + H+ + Heptosyl-kdo2-lipidA  (cytosol)
   Genes: WP_018477041.1

33. Heptosyltransferase II (LPS core synthesis) (HEPT2), EC 2
   ADP-L-glycero-D-manno-heptose + Heptosyl-kdo2-lipidA -> ADP + H+ + Heptosyl-heptosyl-kdo2-lipidA  (cytosol)
   Genes: WP_018477051.1

34. Glucosyltransferase (LPS core synthesis) (glucosyl-(1->4Hep1)-heptosyl-(1->3)-heptosyl-(1->5)-kdo2-lipidA) (GLCTR4)
   Heptosyl-heptosyl-kdo2-lipidA + UDPglucose -> H+ + UDP + Glucosyl-heptosyl-heptosyl-kdo2-lipidA  (cytosol)
   Genes: WP_018476819.1

35. Heptosyltransferase (LPS core synthesis) (heptosyl-(1->3Hep2)-glucosyl-(1->4Hep1)-heptosyl-(1->3)-heptosyl-(1->5)-kdo2-lipidA) (HEPT5)
   ADP-L-glycero-D-manno-heptose + Glucosyl-heptosyl-heptosyl-kdo2-lipidA -> ADP + H+ + Heptosyl-glucosyl-heptosyl-heptosyl-kdo2-lipidA  (cytosol)

36. Geobacter metallireucens modelified lipid A transport via ABC system (periplasm) (GM1LIPAabcpp)
   ATP [cytosol] + H2O [cytosol] + Heptosyl-glucosyl-heptosyl-heptosyl-kdo2-lipidA [cytosol] -> ADP [cytosol] + H+ [cytosol] + Phosphate [cytosol] + Heptosyl-glucosyl-heptosyl-heptosyl-kdo2-lipidA [periplasm]
   Genes: WP_018479873.1

37. 4-amino-4-deoxy-L-arabinotransferase (LPS lipid A modification, periplasmic face of membrane)) (LA4NTGM1pp)
   Undecaprenyl phosphate-4-amino-4-deoxy-L-arabinose + Heptosyl-glucosyl-heptosyl-heptosyl-kdo2-lipidA -> Undecaprenyl phosphate + 4-Amino-4-deoxy-L-arabinose modified core oligosaccharide lipid A (G. metallireducens, variant 1)  (periplasm)
   Genes: WP_018477610.1

38. G. metallireducens core lipid A transport via ABC system (periplasm to extracellular) (GM1LIPAabctex)
   ATP [cytosol] + H2O [cytosol] + 4-Amino-4-deoxy-L-arabinose modified core oligosaccharide lipid A (G. metallireducens, variant 1) [periplasm] -> ADP [cytosol] + H+ [cytosol] + Phosphate [cytosol] + 4-Amino-4-deoxy-L-arabinose modified core oligosaccharide lipid A (G. metallireducens, variant 1) [extracellular space]

39. LPS heptose kinase I (LPS core synthesis) (HEPK1)
   ATP + Heptosyl-heptosyl-kdo2-lipidA -> ADP + H+ + Phospho-heptosyl-heptosyl-kdo2-lipidA  (cytosol)

40. Heptosyltransferase III (LPS core synthesis) (HEPT3)
   ADP-L-glycero-D-manno-heptose + Phospho-heptosyl-heptosyl-kdo2-lipidA -> ADP + H+ + Heptosyl-phospho-heptosyl-heptosyl-kdo2-lipidA  (cytosol)

41. LPS heptose kinase II (LPS core synthesis) (HEPK2)
   ATP + Heptosyl-phospho-heptosyl-heptosyl-kdo2-lipidA -> ADP + H+ + Phospho-heptosyl-phospho-heptosyl-heptosyl-kdo2-lipidA  (cytosol)

42. 3-deoxy-D-manno-octulosonic acid transferase III (LPS core biosynthesis) (MOAT3C)
   CMP-3-deoxy-D-manno-octulosonate + Phospho-heptosyl-phospho-heptosyl-heptosyl-kdo2-lipidA -> CMP + H+ + Kdo-phospho-heptosyl-phospho-heptosyl-heptosyl-kdo2-lipidA  (cytosol)

43. Rhamnosyltransferase I (LPS core biosynthesis) (RHAT1)
   DTDP-L-rhamnose + Kdo-phospho-heptosyl-phospho-heptosyl-heptosyl-kdo2-lipidA -> DTDP + H+ + Inner core oligosaccharide lipid A (E coli)  (cytosol)

44. Glucosyltransferase I (LPS core synthesis) (GLCTR1)
   Inner core oligosaccharide lipid A (E coli) + UDPglucose -> Glucosyl-inner core oligosaccharide lipid A + H+ + UDP  (cytosol)
   Genes: WP_018479271.1 or WP_018479276.1

45. Galactosyltransferase I (LPS core synthesis) (GALT1)
   Glucosyl-inner core oligosaccharide lipid A + UDPglucose -> Galactosyl-glucosyl-inner core oligosaccharide lipid A + H+ + UDP  (cytosol)
   Genes: WP_018479666.1

46. Glucosyltransferase II (LPS core synthesis) (GLCTR2)
   Galactosyl-glucosyl-inner core oligosaccharide lipid A + UDPglucose -> Glucosyl-galactosyl-glucosyl-inner core oligosaccharide lipid A + H+ + UDP  (cytosol)
   Genes: WP_018479270.1

47. Glucosyltransferase III (LPS core synthesis) (GLCTR3)
   Glucosyl-galactosyl-glucosyl-inner core oligosaccharide lipid A + UDPglucose -> Glucosyl-glucosyl-galactosyl-glucosyl-inner core oligosaccharide lipid A + H+ + UDP  (cytosol)

48. Heptosyltransferase IV (LPS core synthesis) (HEPT4), EC 2.4.1.56
   ADP-L-glycero-D-manno-heptose + Glucosyl-glucosyl-galactosyl-glucosyl-inner core oligosaccharide lipid A -> ADP + Core oligosaccharide lipid A + H+  (cytosol)

49. Core oligosaccharide lipid A transport via ABC system (periplasm) (COLIPAabcpp)
   ATP [cytosol] + Core oligosaccharide lipid A [cytosol] + H2O [cytosol] -> ADP [cytosol] + H+ [cytosol] + Phosphate [cytosol] + Core oligosaccharide lipid A [periplasm]
   Genes: WP_018476459.1

50. Core oligosaccharide lipid A transport via vector (periplasm to extracellular) (COLIPAtex)
   Core oligosaccharide lipid A [periplasm] -> Core oligosaccharide lipid A [extracellular space]

51. O16 anitgen (x4) ligase (periplasm) (O16A4Lpp)
   Core oligosaccharide lipid A + (O16 antigen)x4 undecaprenyl diphosphate -> H+ + (O16 antigen)x4 core oligosaccharide lipid A + Undecaprenyl diphosphate  (periplasm)

52. O16 antigen (x4) core oligosaccharide lipid A transport (periplasm to extracellular) (O16A4COLIPAtex)
   (O16 antigen)x4 core oligosaccharide lipid A [periplasm] -> (O16 antigen)x4 core oligosaccharide lipid A [extracellular space]

53. Lipid A transport via ABC system (periplasm) (LIPAabcpp)
   ATP [cytosol] + H2O [cytosol] + KDO(2)-lipid (A) [cytosol] -> ADP [cytosol] + H+ [cytosol] + Phosphate [cytosol] + KDO(2)-lipid (A) [periplasm]
   Genes: WP_018476459.1 or WP_018479873.1

54. Lipid A transport via vector (periplasm to extracellular) (LIPAtex)
   KDO(2)-lipid (A) [periplasm] -> KDO(2)-lipid (A) [extracellular space]

55. Phosphoethanolamine transferase (c-C16:1) (PETNT161pp)
   KDO(2)-lipid (A) + Phosphatidylethanolamine (dihexadec-9enoyl, n-C16:1) -> 1,2-Diacyl-sn-glycerol (dihexadec-9-enoyl, n-C16:1) + Phosphoethanolamine KDO(2)-lipid (A)  (periplasm)

56. Phosphoethanolamine lipid A transport via vector (periplasm to extracellular) (ENLIPAtex)
   Phosphoethanolamine KDO(2)-lipid (A) [periplasm] -> Phosphoethanolamine KDO(2)-lipid (A) [extracellular space]

57. Rhamanosyl-N-acetylglucosamyl-undecaprenyl diphosphate O-acetyltransferase (LPS O16 antigen biosynthesis) (O16AT)
   Acetyl-CoA + Rhamanosyl-N-acetylglucosamyl-undecaprenyl diphosphate -> O-acetyl-rhamanosyl-N-acetylglucosamyl-undecaprenyl diphosphate + Coenzyme A  (cytosol)
   Genes: WP_018479253.1

58. Glucosyltransferase I (LPS O16 antigen biosynthesis) (O16GLCT1)
   O-acetyl-rhamanosyl-N-acetylglucosamyl-undecaprenyl diphosphate + UDPglucose -> Glucosyl-O-acetyl-rhamanosyl-N-acetylglucosamyl-undecaprenyl diphosphate + H+ + UDP  (cytosol)

59. Galactofuranosyltransferase (LPS O16 antigen biosynthesis) (O16GALFT)
   Glucosyl-O-acetyl-rhamanosyl-N-acetylglucosamyl-undecaprenyl diphosphate + UDP-D-galacto-1,4-furanose -> Galactofuranosyl-glucosyl-O-acetyl-rhamanosyl-N-acetylglucosamyl-undecaprenyl diphosphate + H+ + UDP  (cytosol)

60. Glucosyltransferase II (LPS O16 antigen biosynthesis) (O16GLCT2)
   Galactofuranosyl-glucosyl-O-acetyl-rhamanosyl-N-acetylglucosamyl-undecaprenyl diphosphate + UDPglucose -> H+ + O16 antigen undecaprenyl diphosphate + UDP  (cytosol)

61. O16 antigen (flippase, cytoplasm to periplasm) (O16AUNDtpp)
   O16 antigen undecaprenyl diphosphate [cytosol] -> O16 antigen undecaprenyl diphosphate [periplasm]
   Genes: WP_018477439.1

62. O16 antigen polymerase (periplasm) (O16AP1pp)
   2 O16 antigen undecaprenyl diphosphate -> H+ + (O16 antigen)x2 undecaprenyl diphosphate + Undecaprenyl diphosphate  (periplasm)

63. O16 antigen polymerase (periplasm) (O16AP2pp)
   (O16 antigen)x2 undecaprenyl diphosphate + O16 antigen undecaprenyl diphosphate -> H+ + (O16 antigen)x3 undecaprenyl diphosphate + Undecaprenyl diphosphate  (periplasm)

64. O16 antigen polymerase (periplasm) (O16AP3pp)
   (O16 antigen)x3 undecaprenyl diphosphate + O16 antigen undecaprenyl diphosphate -> H+ + (O16 antigen)x4 undecaprenyl diphosphate + Undecaprenyl diphosphate  (periplasm)

65. Sedoheptulose 7-phosphate isomerase (S7PI), EC 5.3.1.28
   Sedoheptulose 7-phosphate -> D-Glycero-D-manno-heptose 7-phosphate  (cytosol)
   Genes: WP_018479875.1

66. D-glycero-D-manno-heptose 7-phosphate kinase (GMHEPK)
   ATP + D-Glycero-D-manno-heptose 7-phosphate -> ADP + D-Glycero-D-manno-heptose 1,7-bisphosphate + H+  (cytosol)
   Genes: WP_018480125.1

67. D-glycero-D-manno-heptose 1,7-bisphosphate phosphatase (GMHEPPA)
   D-Glycero-D-manno-heptose 1,7-bisphosphate + H2O -> D-Glycero-D-manno-heptose 1-phosphate + Phosphate  (cytosol)
   Genes: WP_018478354.1

68. D-glycero-D-manno-hepose 1-phosphate adenyltransferase (GMHEPAT), EC 2.7.7.70
   ATP + D-Glycero-D-manno-heptose 1-phosphate + H+ -> ADP-D-glycero-D-manno-heptose + Diphosphate  (cytosol)
   Genes: WP_018480125.1

69. ADP-D-glycero-D-manno-heptose epimerase (AGMHE), EC 5.1.3.20
   ADP-D-glycero-D-manno-heptose -> ADP-L-glycero-D-manno-heptose  (cytosol)
   Genes: WP_018477062.1 or WP_018477348.1

70. UDP-N-acetylglucosamine 3-dehydrogenase, NAD-dependent (UACGAMDH)
   Nicotinamide adenine dinucleotide + UDP-N-acetyl-D-glucosamine <-> H+ + Nicotinamide adenine dinucleotide - reduced + UDP-2-acetamido-2-deoxy-alpha-D-ribo-hexopyranos-3-ulose  (cytosol)

71. UDP-2-acetamido-2-deoxy-alpha-D-ribo-hexopyranos-3-ulose 3-aminotransferase (UACGAMOAT)
   L-Glutamate + UDP-2-acetamido-2-deoxy-alpha-D-ribo-hexopyranos-3-ulose <-> 2-Oxoglutarate + UDP-2-N-acetylglucose-2,3-diamine  (cytosol)
   Genes: WP_018479254.1

72. UDP-4''-ketopentose:UDP-4-amino-4-deoxy-L-arabinose aminotransferase (UDPKAAT), EC 2.6.1.87
   L-Glutamate + UDP-4-keto-pyranose <-> 2-Oxoglutarate + Uridine 5''-diphospho-{beta}-4-deoxy-4-amino-L-arabinose  (cytosol)
   Genes: WP_018477227.1 or WP_018477410.1 or WP_018479259.1

73. UDP-glucuronate C-4'' decarboxylase (UDPGDC), EC 1.1.1.305
   Nicotinamide adenine dinucleotide + UDP-D-glucuronate -> CO2 + Nicotinamide adenine dinucleotide - reduced + UDP-4-keto-pyranose  (cytosol)

74. Transport (cytoplasm to periplasm) (ULA4Ntppi)
   Undecaprenyl phosphate-4-amino-4-deoxy-L-arabinose [cytosol] -> Undecaprenyl phosphate-4-amino-4-deoxy-L-arabinose [periplasm]